Nitrate reduction (denitrification) in Shinella granuli

Class: Nitrogen metabolism. Proteins placed by automatic annotation (unreviewed entries).

Sub-pathway: dinitrogen from nitrate
Step 2 of 4: nitrite reductase (NO-forming) (EC 1.7.2.1). Genes: EV665_103385 (A0A4V6NLD0)
  nitric oxide + Fe(III)-[cytochrome c] + H2O = Fe(II)-[cytochrome c] + nitrite + 2 H(+) [RHEA:15233]
